EMBL GEMs Azohydromonas australica DSM 1124: Glycerophospholipid metabolism (part 1 of 2)
Organism: Azohydromonas australica DSM 1124
178 reactions and 24 genes.
The model file names no subsystems; reactions are grouped by the subsystem or pathway that their identifiers have in BiGG, VMH, KEGG or MetaCyc, so a group may be only a fragment of its pathway.

reaction | equation | compartment | EC | gene rule | PMID
ACPPAT120: Acyl-(acyl carrier protein):phosphate acyltransferase (C12:0) | Dodecanoyl-ACP (n-C12:0ACP) + H+ + Phosphate => Acyl carrier protein + Dodecanoly-phosphate (n-C12:0) | cytosol | - | WP_028996346.1 or (WP_028996342.1 and WP_028996346.1) | -
APG3PAT120: Acyl-phosphate:glycerol-3-phosphate acyltransferase (C12:0) | Dodecanoly-phosphate (n-C12:0) + Glycerol 3-phosphate => 1-dodecanoyl-sn-glycerol 3-phosphate + H+ + Phosphate | cytosol | - | WP_028998402.1 | -
AGPAT120: 1-tetradecanoyl-sn-glycerol 3-phosphate O-acyltransferase (n-C12:0) | 1-dodecanoyl-sn-glycerol 3-phosphate + Dodecanoyl-ACP (n-C12:0ACP) => Acyl carrier protein + 1,2-didodecanoyl-sn-glycerol 3-phosphate | cytosol | 2.3.1.51 | WP_028996413.1 or WP_043458513.1 | -
DASYN120: CDP-diacylglycerol synthetase (n-C12:0) | CTP + H+ + 1,2-didodecanoyl-sn-glycerol 3-phosphate => CDP-1,2-didodecanoylglycerol + Diphosphate | cytosol | 2.7.7.41 | WP_028999175.1 or WP_029000662.1 | -
PGSA120: Phosphatidylglycerol synthase (n-C12:0) | CDP-1,2-didodecanoylglycerol + Glycerol 3-phosphate => CMP + H+ + Phosphatidylglycerophosphate (didodecanoyl, n-C12:0) | cytosol | 2.7.8.5 | WP_028997992.1 | -
PGPP120: Phosphatidylglycerol phosphate phosphatase (n-C14:0) | H2O + Phosphatidylglycerophosphate (didodecanoyl, n-C12:0) => Phosphatidylglycerol (didodecanoyl, n-C12:0) + Phosphate | cytosol | 3.1.3.27 | WP_028996960.1 | -
PSSA120: Phosphatidylserine syntase (n-C12:0) | CDP-1,2-didodecanoylglycerol + L-Serine => CMP + H+ + Phosphatidylserine (didodecanoyl, n-C12:0) | cytosol | 2.7.8.8 | WP_028999231.1 | -
PSD120: Phosphatidylserine decarboxylase (n-C12:0) | H+ + Phosphatidylserine (didodecanoyl, n-C12:0) => CO2 + Phosphatidylethanolamine (didodecanoyl, n-C12:0) | cytosol | 4.1.1.65 | WP_028999138.1 | -
PAPA120: Phosphatidate phosphatase (n-C12:0) | H2O + 1,2-didodecanoyl-sn-glycerol 3-phosphate => 1,2-Diacyl-sn-glycerol (didodecanoyl, n-C12:0) + Phosphate | cytosol | - | - | -
DAGK120: Diacylglycerol kinase (n-C12:0) | 1,2-Diacyl-sn-glycerol (didodecanoyl, n-C12:0) + ATP => ADP + H+ + 1,2-didodecanoyl-sn-glycerol 3-phosphate | cytosol | - | WP_051243014.1 | -
ACPPAT140: Acyl-(acyl carrier protein):phosphate acyltransferase (C14:0) | H+ + Myristoyl-ACP (n-C14:0ACP) + Phosphate => Acyl carrier protein + Tetradecanoyl-phosphate (n-C14:0) | cytosol | - | WP_028996346.1 or (WP_028996342.1 and WP_028996346.1) | -
APG3PAT140: Acyl-phosphate:glycerol-3-phosphate acyltransferase (C14:0) | Glycerol 3-phosphate + Tetradecanoyl-phosphate (n-C14:0) => 1-tetradecanoyl-sn-glycerol 3-phosphate + H+ + Phosphate | cytosol | - | WP_028998402.1 | -
AGPAT140: 1-tetradecanoyl-sn-glycerol 3-phosphate O-acyltransferase (n-C14:0) | 1-tetradecanoyl-sn-glycerol 3-phosphate + Myristoyl-ACP (n-C14:0ACP) => Acyl carrier protein + 1,2-ditetradecanoyl-sn-glycerol 3-phosphate | cytosol | 2.3.1.51 | WP_043458513.1 | -
DASYN140: CDP-diacylglycerol synthetase (n-C14:0) | CTP + H+ + 1,2-ditetradecanoyl-sn-glycerol 3-phosphate => CDP-1,2-ditetradecanoylglycerol + Diphosphate | cytosol | 2.7.7.41 | WP_029000662.1 | -
PGSA140: Phosphatidylglycerol synthase (n-C14:0) | CDP-1,2-ditetradecanoylglycerol + Glycerol 3-phosphate => CMP + H+ + Phosphatidylglycerophosphate (ditetradecanoyl, n-C14:0) | cytosol | - | WP_028997992.1 | -
PGPP140: Phosphatidylglycerol phosphate phosphatase (n-C14:0) | H2O + Phosphatidylglycerophosphate (ditetradecanoyl, n-C14:0) => Phosphatidylglycerol (ditetradecanoyl, n-C14:0) + Phosphate | cytosol | - | WP_028996960.1 | -
PSSA140: Phosphatidylserine syntase (n-C14:0) | CDP-1,2-ditetradecanoylglycerol + L-Serine => CMP + H+ + Phosphatidylserine (ditetradecanoyl, n-C14:0) | cytosol | - | - | -
PSD140: Phosphatidylserine decarboxylase (n-C14:0) | H+ + Phosphatidylserine (ditetradecanoyl, n-C14:0) => CO2 + Phosphatidylethanolamine (ditetradecanoyl, n-C14:0) | cytosol | - | WP_028999138.1 | -
PAPA140: Phosphatidate phosphatase (n-C14:0) | H2O + 1,2-ditetradecanoyl-sn-glycerol 3-phosphate => 1,2-Diacyl-sn-glycerol (ditetradecanoyl, n-C14:0) + Phosphate | cytosol | - | - | -
DAGK140: Diacylglycerol kinase (n-C14:0) | 1,2-Diacyl-sn-glycerol (ditetradecanoyl, n-C14:0) + ATP => ADP + H+ + 1,2-ditetradecanoyl-sn-glycerol 3-phosphate | cytosol | - | WP_051243014.1 | -
ACPPAT141: Acyl-(acyl carrier protein):phosphate acyltransferase (C14:1) | H+ + Phosphate + Cis-tetradec-7-enoyl-[acyl-carrier protein] (n-C14:1) => Acyl carrier protein + Tetradecanoyl-phosphate (n-C14:1) | cytosol | - | WP_028996346.1 or (WP_028996342.1 and WP_028996346.1) | -
APG3PAT141: Acyl-phosphate:glycerol-3-phosphate acyltransferase (C14:1) | Glycerol 3-phosphate + Tetradecanoyl-phosphate (n-C14:1) => 1-tetradec-7-enoyl-sn-glycerol 3-phosphate + H+ + Phosphate | cytosol | - | WP_028998402.1 | -
AGPAT141: 1-tetradec-7-enoyl-sn-glycerol 3-phosphate O-acyltransferase (n-C14:1) | 1-tetradec-7-enoyl-sn-glycerol 3-phosphate + Cis-tetradec-7-enoyl-[acyl-carrier protein] (n-C14:1) => Acyl carrier protein + 1,2-ditetradec-7-enoyl-sn-glycerol 3-phosphate | cytosol | 2.3.1.51 | WP_043458513.1 | -
DASYN141: CDP-diacylglycerol synthetase (n-C14:1) | CTP + H+ + 1,2-ditetradec-7-enoyl-sn-glycerol 3-phosphate => CDP-1,2-ditetradec-7-enoylglycerol + Diphosphate | cytosol | 2.7.7.41 | WP_029000662.1 | -
PGSA141: Phosphatidylglycerol synthase (n-C14:1) | CDP-1,2-ditetradec-7-enoylglycerol + Glycerol 3-phosphate => CMP + H+ + Phosphatidylglycerophosphate (ditetradec-7-enoyl, n-C14:1) | cytosol | - | WP_028997992.1 | -
PGPP141: Phosphatidylglycerol phosphate phosphatase (n-C14:1) | H2O + Phosphatidylglycerophosphate (ditetradec-7-enoyl, n-C14:1) => Phosphatidylglycerol (ditetradec-7-enoyl, n-C14:1) + Phosphate | cytosol | - | WP_028996960.1 | -
PSSA141: Phosphatidylserine syntase (n-C14:1) | CDP-1,2-ditetradec-7-enoylglycerol + L-Serine => CMP + H+ + Phosphatidylserine (ditetradec-7-enoyl, n-C14:1) | cytosol | - | - | -
PSD141: Phosphatidylserine decarboxylase (n-C14:1) | H+ + Phosphatidylserine (ditetradec-7-enoyl, n-C14:1) => CO2 + Phosphatidylethanolamine (ditetradec-7-enoyl, n-C14:1) | cytosol | - | WP_028999138.1 | -
PAPA141: Phosphatidate phosphatase (n-C14:1) | H2O + 1,2-ditetradec-7-enoyl-sn-glycerol 3-phosphate => 1,2-Diacyl-sn-glycerol (ditetradec-7-enoyl, n-C14:1) + Phosphate | cytosol | - | - | -
DAGK141: Diacylglycerol kinase (n-C14:1) | 1,2-Diacyl-sn-glycerol (ditetradec-7-enoyl, n-C14:1) + ATP => ADP + H+ + 1,2-ditetradec-7-enoyl-sn-glycerol 3-phosphate | cytosol | - | WP_051243014.1 | -
ACPPAT160: Acyl-(acyl carrier protein):phosphate acyltransferase (C16:0) | H+ + Palmitoyl-ACP (n-C16:0ACP) + Phosphate => Acyl carrier protein + Hexadecanoyl-phosphate (n-C16:0) | cytosol | - | WP_028996346.1 or (WP_028996342.1 and WP_028996346.1) | -
APG3PAT160: Acyl-phosphate:glycerol-3-phosphate acyltransferase (C16:0) | Glycerol 3-phosphate + Hexadecanoyl-phosphate (n-C16:0) => 1-hexadecanoyl-sn-glycerol 3-phosphate + H+ + Phosphate | cytosol | - | WP_028998402.1 | -
AGPAT160: 1-hexadecanoyl-sn-glycerol 3-phosphate O-acyltransferase (n-C16:0) | 1-hexadecanoyl-sn-glycerol 3-phosphate + Palmitoyl-ACP (n-C16:0ACP) => Acyl carrier protein + 1,2-dihexadecanoyl-sn-glycerol 3-phosphate | cytosol | 2.3.1.51 | WP_028996413.1 or WP_028999324.1 or WP_043458513.1 | -
DASYN160: CDP-diacylglycerol synthetase (n-C16:0) | CTP + H+ + 1,2-dihexadecanoyl-sn-glycerol 3-phosphate => CDP-1,2-dihexadecanoylglycerol + Diphosphate | cytosol | 2.7.7.41 | WP_028999175.1 or WP_029000662.1 | -
PGSA160: Phosphatidylglycerol synthase (n-C16:0) | CDP-1,2-dihexadecanoylglycerol + Glycerol 3-phosphate => CMP + H+ + Phosphatidylglycerophosphate (dihexadecanoyl, n-C16:0) | cytosol | 2.7.8.5 | WP_028997992.1 | -
PGPP160: Phosphatidylglycerol phosphate phosphatase (n-C16:0) | H2O + Phosphatidylglycerophosphate (dihexadecanoyl, n-C16:0) => Phosphatidylglycerol (dihexadecanoyl, n-C16:0) + Phosphate | cytosol | 3.1.3.27 | WP_028996960.1 | -
PSSA160: Phosphatidylserine syntase (n-C16:0) | CDP-1,2-dihexadecanoylglycerol + L-Serine => CMP + H+ + Phosphatidylserine (dihexadecanoyl, n-C16:0) | cytosol | 2.7.8.8 | WP_028999231.1 | -
PSD160: Phosphatidylserine decarboxylase (n-C16:0) | H+ + Phosphatidylserine (dihexadecanoyl, n-C16:0) => CO2 + Phosphatidylethanolamine (dihexadecanoyl, n-C16:0) | cytosol | 4.1.1.65 | WP_028999138.1 | -
PAPA160: Phosphatidate phosphatase (n-C16:0) | H2O + 1,2-dihexadecanoyl-sn-glycerol 3-phosphate => 1,2-Diacyl-sn-glycerol (dihexadecanoyl, n-C16:0) + Phosphate | cytosol | 3.1.3.4 | - | -
DAGK160: Diacylglycerol kinase (n-C16:0) | 1,2-Diacyl-sn-glycerol (dihexadecanoyl, n-C16:0) + ATP => ADP + H+ + 1,2-dihexadecanoyl-sn-glycerol 3-phosphate | cytosol | 2.7.1.107 | WP_051243014.1 | -
ACPPAT161: Acyl-(acyl carrier protein):phosphate acyltransferase (C16:1) | H+ + Cis-hexadec-9-enoyl-[acyl-carrier protein] (n-C16:1) + Phosphate => Acyl carrier protein + Hexadecanoyl-phosphate (n-C16:1) | cytosol | - | WP_028996346.1 or (WP_028996342.1 and WP_028996346.1) | -
APG3PAT161: Acyl-phosphate:glycerol-3-phosphate acyltransferase (C16:1) | Glycerol 3-phosphate + Hexadecanoyl-phosphate (n-C16:1) => 1-hexadec-9-enoyl-sn-glycerol 3-phosphate + H+ + Phosphate | cytosol | - | WP_028998402.1 | -
AGPAT161: 1-hexadec-7-enoyl-sn-glycerol 3-phosphate O-acyltransferase (n-C16:1) | 1-hexadec-9-enoyl-sn-glycerol 3-phosphate + Cis-hexadec-9-enoyl-[acyl-carrier protein] (n-C16:1) => Acyl carrier protein + 1,2-dihexadec-9-enoyl-sn-glycerol 3-phosphate | cytosol | 2.3.1.51 | WP_028996413.1 or WP_043458513.1 | -
DASYN161: CDP-diacylglycerol synthetase (n-C16:1) | CTP + H+ + 1,2-dihexadec-9-enoyl-sn-glycerol 3-phosphate => CDP-1,2-dihexadec-9-enoylglycerol + Diphosphate | cytosol | 2.7.7.41 | WP_028999175.1 or WP_029000662.1 | -
PGSA161: Phosphatidylglycerol synthase (n-C16:1) | CDP-1,2-dihexadec-9-enoylglycerol + Glycerol 3-phosphate => CMP + H+ + Phosphatidylglycerophosphate (dihexadec-9-enoyl, n-C16:1) | cytosol | 2.7.8.5 | WP_028997992.1 | -
PGPP161: Phosphatidylglycerol phosphate phosphatase (n-C16:1) | H2O + Phosphatidylglycerophosphate (dihexadec-9-enoyl, n-C16:1) => Phosphatidylglycerol (dihexadec-9-enoyl, n-C16:1) + Phosphate | cytosol | 3.1.3.27 | WP_028996960.1 | -
PSSA161: Phosphatidylserine syntase (n-C16:1) | CDP-1,2-dihexadec-9-enoylglycerol + L-Serine => CMP + H+ + Phosphatidylserine (dihexadec-9-enoyl, n-C16:1) | cytosol | 2.7.8.8 | WP_028999231.1 | -
PSD161: Phosphatidylserine decarboxylase (n-C16:1) | H+ + Phosphatidylserine (dihexadec-9-enoyl, n-C16:1) => CO2 + Phosphatidylethanolamine (dihexadec-9enoyl, n-C16:1) | cytosol | 4.1.1.65 | WP_028999138.1 | -
ACPPAT180: Acyl-(acyl carrier protein):phosphate acyltransferase (C18:0) | H+ + Octadecanoyl-ACP (n-C18:0ACP) + Phosphate => Acyl carrier protein + Octadecanoyl-phosphate (n-C18:0) | cytosol | - | WP_028996346.1 or (WP_028996342.1 and WP_028996346.1) | -
APG3PAT180: Acyl-phosphate:glycerol-3-phosphate acyltransferase (C18:0) | Glycerol 3-phosphate + Octadecanoyl-phosphate (n-C18:0) => 1-octadecanoyl-sn-glycerol 3-phosphate + H+ + Phosphate | cytosol | - | WP_028998402.1 | -
AGPAT180: 1-octadecanoyl-sn-glycerol 3-phosphate O-acyltransferase (n-C18:0) | 1-octadecanoyl-sn-glycerol 3-phosphate + Octadecanoyl-ACP (n-C18:0ACP) => Acyl carrier protein + 1,2-dioctadecanoyl-sn-glycerol 3-phosphate | cytosol | 2.3.1.51 | WP_028996413.1 or WP_043458513.1 | -
DASYN180: CDP-diacylglycerol synthetase (n-C18:0) | CTP + H+ + 1,2-dioctadecanoyl-sn-glycerol 3-phosphate => CDP-1,2-dioctadecanoylglycerol + Diphosphate | cytosol | 2.7.7.41 | WP_028999175.1 or WP_029000662.1 | -
PGSA180: Phosphatidylglycerol synthase (n-C18:0) | CDP-1,2-dioctadecanoylglycerol + Glycerol 3-phosphate => CMP + H+ + Phosphatidylglycerophosphate (dioctadecanoyl, n-C18:0) | cytosol | 2.7.8.5 | WP_028997992.1 | -
PGPP180: Phosphatidylglycerol phosphate phosphatase (n-C18:0) | H2O + Phosphatidylglycerophosphate (dioctadecanoyl, n-C18:0) => Phosphatidylglycerol (dioctadecanoyl, n-C18:0) + Phosphate | cytosol | 3.1.3.27 | WP_028996960.1 | -
PSSA180: Phosphatidylserine syntase (n-C18:0) | CDP-1,2-dioctadecanoylglycerol + L-Serine => CMP + H+ + Phosphatidylserine (dioctadecanoyl, n-C18:0) | cytosol | 2.7.8.8 | WP_028999231.1 | -
PSD180: Phosphatidylserine decarboxylase (n-C18:0) | H+ + Phosphatidylserine (dioctadecanoyl, n-C18:0) => CO2 + Phosphatidylethanolamine (dioctadecanoyl, n-C18:0) | cytosol | 4.1.1.65 | WP_028999138.1 | -
PAPA180: Phosphatidate phosphatase (n-C18:0) | H2O + 1,2-dioctadecanoyl-sn-glycerol 3-phosphate => 1,2-Diacyl-sn-glycerol (dioctadecanoyl, n-C18:0) + Phosphate | cytosol | - | - | -
DAGK180: Diacylglycerol kinase (n-C18:0) | 1,2-Diacyl-sn-glycerol (dioctadecanoyl, n-C18:0) + ATP => ADP + H+ + 1,2-dioctadecanoyl-sn-glycerol 3-phosphate | cytosol | - | WP_051243014.1 | -
ACPPAT181: Acyl-(acyl carrier protein):phosphate acyltransferase (C18:1) | H+ + Cis-octadec-11-enoyl-[acyl-carrier protein] (n-C18:1) + Phosphate => Acyl carrier protein + Octadecanoyl-phosphate (n-C18:1) | cytosol | - | WP_028996346.1 or (WP_028996342.1 and WP_028996346.1) | -
APG3PAT181: Acyl-phosphate:glycerol-3-phosphate acyltransferase (C18:1) | Glycerol 3-phosphate + Octadecanoyl-phosphate (n-C18:1) => 1-octadec-11-enoyl-sn-glycerol 3-phosphate + H+ + Phosphate | cytosol | - | WP_028998402.1 | -
AGPAT181: 1-octadec-7-enoyl-sn-glycerol 3-phosphate O-acyltransferase (n-C18:1) | 1-octadec-11-enoyl-sn-glycerol 3-phosphate + Cis-octadec-11-enoyl-[acyl-carrier protein] (n-C18:1) => Acyl carrier protein + 1,2-dioctadec-11-enoyl-sn-glycerol 3-phosphate | cytosol | 2.3.1.51 | WP_028996413.1 or WP_043458513.1 | -
DASYN181: CDP-diacylglycerol synthetase (n-C18:1) | CTP + H+ + 1,2-dioctadec-11-enoyl-sn-glycerol 3-phosphate => CDP-1,2-dioctadec-11-enoylglycerol + Diphosphate | cytosol | 2.7.7.41 | WP_028999175.1 or WP_029000662.1 | -
PGSA181: Phosphatidylglycerol synthase (n-C18:1) | CDP-1,2-dioctadec-11-enoylglycerol + Glycerol 3-phosphate => CMP + H+ + Phosphatidylglycerophosphate (dioctadec-11-enoyl, n-C18:1) | cytosol | 2.7.8.5 | WP_028997992.1 | -
PGPP181: Phosphatidylglycerol phosphate phosphatase (n-C18:1) | H2O + Phosphatidylglycerophosphate (dioctadec-11-enoyl, n-C18:1) => Phosphatidylglycerol (dioctadec-11-enoyl, n-C18:1) + Phosphate | cytosol | 3.1.3.27 | WP_028996960.1 | -
PSSA181: Phosphatidylserine syntase (n-C18:1) | CDP-1,2-dioctadec-11-enoylglycerol + L-Serine => CMP + H+ + Phosphatidylserine (dioctadec-11-enoyl, n-C18:1) | cytosol | 2.7.8.8 | WP_028999231.1 | -
PSD181: Phosphatidylserine decarboxylase (n-C18:1) | H+ + Phosphatidylserine (dioctadec-11-enoyl, n-C18:1) => CO2 + Phosphatidylethanolamine (dioctadec-11-enoyl, n-C18:1) | cytosol | 4.1.1.65 | WP_028999138.1 | -
PAPA181: Phosphatidate phosphatase (n-C18:1) | H2O + 1,2-dioctadec-11-enoyl-sn-glycerol 3-phosphate => 1,2-Diacyl-sn-glycerol (dioctadec-11-enoyl, n-C18:1) + Phosphate | cytosol | - | - | -
DAGK181: Diacylglycerol kinase (n-C18:1) | 1,2-Diacyl-sn-glycerol (dioctadec-11-enoyl, n-C18:1) + ATP => ADP + H+ + 1,2-dioctadec-11-enoyl-sn-glycerol 3-phosphate | cytosol | - | WP_051243014.1 | -
DAGK161: Diacylglycerol kinase (n-C16:1) | 1,2-Diacyl-sn-glycerol (dihexadec-9-enoyl, n-C16:1) + ATP => ADP + H+ + 1,2-dihexadec-9-enoyl-sn-glycerol 3-phosphate | cytosol | - | WP_051243014.1 | -
GPDDA2: Glycerophosphodiester phosphodiesterase (Glycerophosphoethanolamine) | Sn-Glycero-3-phosphoethanolamine + H2O => Ethanolamine + Glycerol 3-phosphate + H+ | cytosol | 3.1.4.46 | WP_043459620.1 | -
G3PD1: Glycerol-3-phosphate dehydrogenase (NAD) | Glycerol 3-phosphate + Nicotinamide adenine dinucleotide <=> Dihydroxyacetone phosphate + H+ + Nicotinamide adenine dinucleotide - reduced | cytosol | 1.1.1.94 | WP_028996407.1 or WP_028998516.1 | -
G3PD2_1: Glycerol-3-phosphate dehydrogenase (NADP) | Dihydroxyacetone phosphate + H+ + Nicotinamide adenine dinucleotide phosphate - reduced => Glycerol 3-phosphate + Nicotinamide adenine dinucleotide phosphate | cytosol | 1.1.1.94 | WP_028996407.1 | -
LPLIPAL2A120: Lysophospholipase L2 (2-acylglycerophosphotidate, n-C12:0) | 2-dodecanoyl-sn-glycerol 3-phosphate + H2O => Dodecanoate (n-C12:0) + Glycerol 3-phosphate + 2 H+ | cytosol | 3.1.1.5 | - | -
2AGPEAT120: 2-acyl-glycerophospho-ethanolamine acyltransferase (n-C12:0) | 2-Acyl-sn-glycero-3-phosphoethanolamine (n-C12:0) + ATP + Dodecanoate (n-C12:0) => AMP + Phosphatidylethanolamine (didodecanoyl, n-C12:0) + Diphosphate | cytosol | - | WP_028996292.1 or WP_029001409.1 | -
2AGPGAT120: 2-acyl-glycerophospho-glycerol acyltransferase (n-C12:0) | 2-Acyl-sn-glycero-3-phosphoglycerol (n-C12:0) + ATP + Dodecanoate (n-C12:0) => AMP + Phosphatidylglycerol (didodecanoyl, n-C12:0) + Diphosphate | cytosol | - | WP_028996292.1 or WP_029001409.1 | -
LPLIPAL2A140: Lysophospholipase L2 (2-acylglycerophosphotidate, n-C14:0) | 2-tetradecanoyl-sn-glycerol 3-phosphate + H2O => Glycerol 3-phosphate + 2 H+ + Tetradecanoate (n-C14:0) | cytosol | 3.1.1.5 | - | -
2AGPEAT140: 2-acyl-glycerophospho-ethanolamine acyltransferase (n-C14:0) | 2-Acyl-sn-glycero-3-phosphoethanolamine (n-C14:0) + ATP + Tetradecanoate (n-C14:0) => AMP + Phosphatidylethanolamine (ditetradecanoyl, n-C14:0) + Diphosphate | cytosol | - | WP_028996292.1 or WP_029001409.1 | -
2AGPGAT140: 2-acyl-glycerophospho-glycerol acyltransferase (n-C14:0) | 2-Acyl-sn-glycero-3-phosphoglycerol (n-C14:0) + ATP + Tetradecanoate (n-C14:0) => AMP + Phosphatidylglycerol (ditetradecanoyl, n-C14:0) + Diphosphate | cytosol | - | WP_028996292.1 or WP_029001409.1 | -
LPLIPAL2A141: Lysophospholipase L2 (2-acylglycerophosphotidate, n-C14:1) | 2-tetradec-7-enoyl-sn-glycerol 3-phosphate + H2O => Glycerol 3-phosphate + 2 H+ + Tetradecenoate (n-C14:1) | cytosol | 3.1.1.5 | - | -
2AGPEAT141: 2-acyl-glycerophospho-ethanolamine acyltransferase (n-C14:1) | 2-Acyl-sn-glycero-3-phosphoethanolamine (n-C14:1) + ATP + Tetradecenoate (n-C14:1) => AMP + Phosphatidylethanolamine (ditetradec-7-enoyl, n-C14:1) + Diphosphate | cytosol | - | WP_028996292.1 or WP_029001409.1 | -
2AGPGAT141: 2-acyl-glycerophospho-glycerol acyltransferase (n-C14:1) | 2-Acyl-sn-glycero-3-phosphoglycerol (n-C14:1) + ATP + Tetradecenoate (n-C14:1) => AMP + Phosphatidylglycerol (ditetradec-7-enoyl, n-C14:1) + Diphosphate | cytosol | - | WP_028996292.1 or WP_029001409.1 | -
LPLIPAL2A160: Lysophospholipase L2 (2-acylglycerophosphotidate, n-C16:0) | 2-hexadecanoyl-sn-glycerol 3-phosphate + H2O => Glycerol 3-phosphate + 2 H+ + Hexadecanoate (n-C16:0) | cytosol | 3.1.1.5 | - | -
2AGPEAT160: 2-acyl-glycerophospho-ethanolamine acyltransferase (n-C16:0) | 2-Acyl-sn-glycero-3-phosphoethanolamine (n-C16:0) + ATP + Hexadecanoate (n-C16:0) => AMP + Phosphatidylethanolamine (dihexadecanoyl, n-C16:0) + Diphosphate | cytosol | 2.3.1.40 | WP_028996292.1 or WP_029001409.1 | -
2AGPGAT160: 2-acyl-glycerophospho-glycerol acyltransferase (n-C16:0) | 2-Acyl-sn-glycero-3-phosphoglycerol (n-C16:0) + ATP + Hexadecanoate (n-C16:0) => AMP + Phosphatidylglycerol (dihexadecanoyl, n-C16:0) + Diphosphate | cytosol | - | WP_028996292.1 or WP_029001409.1 | -
LPLIPAL2A161: Lysophospholipase L2 (2-acylglycerophosphotidate, n-C16:1) | 2-hexadec-9-enoyl-sn-glycerol 3-phosphate + H2O => Glycerol 3-phosphate + 2 H+ + Hexadecenoate (n-C16:1) | cytosol | - | - | -
2AGPEAT161: 2-acyl-glycerophospho-ethanolamine acyltransferase (n-C16:1) | 2-Acyl-sn-glycero-3-phosphoethanolamine (n-C16:1) + ATP + Hexadecenoate (n-C16:1) => AMP + Phosphatidylethanolamine (dihexadec-9enoyl, n-C16:1) + Diphosphate | cytosol | - | WP_028996292.1 or WP_029001409.1 | -
2AGPGAT161: 2-acyl-glycerophospho-glycerol acyltransferase (n-C16:1) | 2-Acyl-sn-glycero-3-phosphoglycerol (n-C16:1) + ATP + Hexadecenoate (n-C16:1) => AMP + Phosphatidylglycerol (dihexadec-9-enoyl, n-C16:1) + Diphosphate | cytosol | - | WP_028996292.1 or WP_029001409.1 | -
LPLIPAL2A180: Lysophospholipase L2 (2-acylglycerophosphotidate, n-C18:0) | 2-octadecanoyl-sn-glycerol 3-phosphate + H2O => Glycerol 3-phosphate + 2 H+ + Octadecanoate (n-C18:0) | cytosol | 3.1.1.5 | - | -
2AGPEAT180: 2-acyl-glycerophospho-ethanolamine acyltransferase (n-C18:0) | 2-Acyl-sn-glycero-3-phosphoethanolamine (n-C18:0) + ATP + Octadecanoate (n-C18:0) => AMP + Phosphatidylethanolamine (dioctadecanoyl, n-C18:0) + Diphosphate | cytosol | 2.3.1.40 | WP_028996292.1 or WP_029001409.1 | -
2AGPGAT180: 2-acyl-glycerophospho-glycerol acyltransferase (n-C18:0) | 2-Acyl-sn-glycero-3-phosphoglycerol (n-C18:0) + ATP + Octadecanoate (n-C18:0) => AMP + Phosphatidylglycerol (dioctadecanoyl, n-C18:0) + Diphosphate | cytosol | - | WP_028996292.1 or WP_029001409.1 | -
LPLIPAL2A181: Lysophospholipase L2 (2-acylglycerophosphotidate, n-C18:1) | 2-octadec-11-enoyl-sn-glycerol 3-phosphate + H2O => Glycerol 3-phosphate + 2 H+ + Octadecenoate (n-C18:1) | cytosol | - | - | -
2AGPEAT181: 2-acyl-glycerophospho-ethanolamine acyltransferase (n-C18:1) | 2-Acyl-sn-glycero-3-phosphoethanolamine (n-C18:1) + ATP + Octadecenoate (n-C18:1) => AMP + Phosphatidylethanolamine (dioctadec-11-enoyl, n-C18:1) + Diphosphate | cytosol | - | WP_028996292.1 or WP_029001409.1 | -